Ligand: LINGO1
Organism: Bos taurus

Receptors in cell-cell communication lists:
- LINGO1: listed by ConnectomeDB2025; inferred from the human pair; PMID 22514275